L-threonine biosynthesis in Ceratobasidium theobromae

Class: Amino-acid biosynthesis. Proteins placed by automatic annotation (unreviewed entries).

Sub-pathway: L-threonine from L-aspartate
Step 2 of 5: aspartate-semialdehyde dehydrogenase (EC 1.2.1.11). Genes: CTheo_2407 (A0A5N5QRL0)
  L-aspartate 4-semialdehyde + phosphate + NADP(+) = 4-phospho-L-aspartate + NADPH + H(+) [RHEA:24284]
Step 3 of 5: homoserine dehydrogenase (EC 1.1.1.3). Genes: CTheo_1813 (A0A5N5QU23)
  L-homoserine + NADP(+) = L-aspartate 4-semialdehyde + NADPH + H(+) [RHEA:15761]
Step 4 of 5: homoserine kinase (EC 2.7.1.39). Genes: CTheo_2179 (A0A5N5QRK7)
  L-homoserine + ATP = O-phospho-L-homoserine + ADP + H(+) [RHEA:13985]

Not placed at a step:
Other members. Genes: CTheo_7689 (A0A5N5QBW5)
